Complex: Predicted complex DYNC1H1-DYNC1I1-DYNC1I2-DYNC1LI1 and others
Organism: Homo sapiens
Complex Portal accession: CPX-13915

Components:
- DYNC1I1 (Cytoplasmic dynein 1 intermediate chain 1, UniProt O14576)
- DYNC1LI2 (Cytoplasmic dynein 1 light intermediate chain 2, UniProt O43237)
- DYNLT3 (Dynein light chain Tctex-type 3, UniProt P51808)
- PCBP4 (Poly(rC)-binding protein 4, UniProt P57723)
- DYNC1I2 (Cytoplasmic dynein 1 intermediate chain 2, UniProt Q13409)
- DYNC1H1 (Cytoplasmic dynein 1 heavy chain 1, UniProt Q14204)
- DYNC1LI1 (Cytoplasmic dynein 1 light intermediate chain 1, UniProt Q9Y6G9)

hu.MAP: huMAP3_02226.1
Evidence: machine learning method evidence used in automatic assertion (ECO:0008004)